One subsystem of EMBL GEMs Rhodococcus kunmingensis DSM 45001, a genome-scale metabolic model of Rhodococcus kunmingensis DSM 45001: 23 reactions and 36 genes.
The model file names no subsystems; reactions are grouped by the subsystem or pathway that their identifiers have in BiGG, VMH, KEGG or MetaCyc, so a group may be only a fragment of its pathway.

1. Alcohol dehydrogenase (ethanol, NADP), EC 1.1.1.1, 1.1.1.184, 1.1.1.2
   Ethanol + NADP+ <=> Acetaldehyde + H+ + NADPH  (cytosol)
   Genes: WP_068277030.1 or WP_068277502.1 or WP_068277953.1

2. Enolase, EC 4.2.1.11
   D-Glycerate 2-phosphate <=> H2O + Phosphoenolpyruvate  (cytosol)
   Genes: WP_068280043.1

3. Pyruvate kinase, EC 2.7.1.40
   ADP + H+ + Phosphoenolpyruvate => ATP + Pyruvate  (cytosol)
   Genes: WP_084435849.1

4. L-lactate dehydrogenase, EC 1.1.1.27
   L-Lactate + NAD+ <=> H+ + NADH + Pyruvate  (cytosol)
   Genes: WP_068270795.1 or WP_084436115.1

5. Pyruvate dehydrogenase, EC 2.3.1.12
   CoA + NAD+ + Pyruvate => Acetyl-CoA + CO2 + NADH  (cytosol)
   Genes: WP_068269647.1 and WP_068275275.1 and WP_068280492.1

6. Phosphoenolpyruvate synthase, EC 2.7.9.2
   ATP + H2O + Pyruvate => AMP + 2 H+ + Phosphoenolpyruvate + Phosphate  (cytosol)
   Genes: WP_068269412.1

7. Glucose 6 phosphate isomerase, EC 5.3.1.9
   Beta D glucose 6 phosphate <=> D-Fructose 6-phosphate  (cytosol)

8. Phosphofructokinase, EC 2.7.1.11
   ATP + D-Fructose 6-phosphate => ADP + D-Fructose 1,6-bisphosphate + H+  (cytosol)
   Genes: WP_068269378.1

9. Fructose-bisphosphate aldolase, EC 4.1.2.13
   D-Fructose 1,6-bisphosphate <=> Dihydroxyacetone phosphate + Glyceraldehyde 3-phosphate  (cytosol)
   Genes: WP_068278721.1

10. Triose-phosphate isomerase, EC 5.3.1.1
   Dihydroxyacetone phosphate <=> Glyceraldehyde 3-phosphate  (cytosol)
   Genes: WP_068271142.1

11. Glyceraldehyde-3-phosphate dehydrogenase, EC 1.2.1.59
   Glyceraldehyde 3-phosphate + NAD+ + Phosphate <=> 3-Phospho-D-glyceroyl phosphate + H+ + NADH  (cytosol)
   Genes: WP_068271148.1 or WP_068272264.1

12. Phosphoglycerate kinase, EC 2.7.2.3
   3-Phospho-D-glycerate + ATP <=> 3-Phospho-D-glyceroyl phosphate + ADP  (cytosol)
   Genes: WP_068271145.1

13. Fructose-bisphosphatase, EC 3.1.3.11
   D-Fructose 1,6-bisphosphate + H2O => D-Fructose 6-phosphate + Phosphate  (cytosol)
   Genes: WP_068269955.1 or WP_068280784.1

14. Glucose-6-phosphate isomerase, EC 5.3.1.9
   D-Glucose 6-phosphate <=> D-Fructose 6-phosphate  (cytosol)
   Genes: WP_068274939.1

15. Glycine-cleavage complex, EC 1.8.1.4
   NAD+ + Dihydrolipolprotein => H+ + NADH + Lipoylprotein  (cytosol)
   Genes: WP_068270991.1 or (WP_068276631.1 and WP_068280129.1)

16. Hexokinase (D-glucose:ATP), EC 2.7.1.2
   ATP + D-Glucose => ADP + D-Glucose 6-phosphate + H+  (cytosol)
   Genes: WP_068274629.1 or WP_068276455.1 or WP_068279653.1

17. PEPCK re, EC 4.1.1.32
   GTP + Oxaloacetate => CO2 + GDP + Phosphoenolpyruvate  (cytosol)
   Genes: WP_068274647.1

18. Phosphoglycerate mutase, EC 5.4.2.12
   D-Glycerate 2-phosphate <=> 3-Phospho-D-glycerate  (cytosol)
   Genes: WP_068269231.1 or WP_068269623.1 or WP_068276465.1 or WP_068279951.1 or WP_084436847.1

19. 1,4-alpha-glucan branching enzyme (glycogen -> bglycogen), EC 2.4.1.18
   Glycogen => Branching glycogen  (cytosol)
   Genes: WP_084436026.1

20. Glycogen debranching enzyme (bglycogen -> glycogen), EC 2.4.1.18
   Branching glycogen => Glycogen  (cytosol)
   Genes: WP_068276030.1

21. Glycogen phosphorylase
   Glycogen + Phosphate => D-Glucose 1-phosphate  (cytosol)
   Genes: WP_068272394.1 or WP_084436026.1

22. Glucose-1-phosphate adenylyltransferase, EC 2.7.7.27
   ATP + D-Glucose 1-phosphate + H+ => ADPglucose + Diphosphate  (cytosol)
   Genes: WP_084435979.1

23. Glycogen synthase (ADPGlc), EC 2.4.1.21
   ADPglucose => ADP + Glycogen + H+  (cytosol)

Genes: WP_068277030.1, WP_068277502.1, WP_068277953.1, WP_068280043.1, WP_068278721.1, WP_068269955.1, WP_068280784.1, WP_068271148.1, WP_068272264.1, WP_068270991.1, WP_068276631.1, WP_068280129.1, WP_084436026.1, WP_068272394.1, WP_068276030.1, WP_084435979.1, WP_068274629.1, WP_068276455.1, WP_068279653.1, WP_068270795.1, WP_084436115.1, WP_068269647.1, WP_068275275.1, WP_068280492.1, WP_068274647.1, WP_068269378.1, WP_068274939.1, WP_068271145.1, WP_068269231.1, WP_068269623.1, WP_068276465.1, WP_068279951.1, WP_084436847.1, WP_068269412.1, WP_084435849.1, WP_068271142.1

Subsystem: Glycolysis / Gluconeogenesis